# Biosynthesis of various alkaloids - Sphingomonas hankookensis
KEGG pathway shan00996
Organism: Sphingomonas hankookensis (Prokaryotes > Bacteria > Alphaproteobacteria > Sphingomonas)
Projected from a reference pathway through KEGG orthologs, so not all of it need apply to this organism.
Class: Metabolism > Biosynthesis of other secondary metabolites

Reactions
Feruloyl-CoA => 4-Hydroxy-3-methoxyphenyl-beta-hydroxypropanoyl-CoA. Feruloyl-CoA + H2O <=> 4-Hydroxy-3-methoxyphenyl-beta-hydroxypropanoyl-CoA (R05772, EC 4.1.2.61). Catalysed by feruloyl-CoA hydratase/lyase: PPZ50_03375.
4-Hydroxy-3-methoxyphenyl-beta-hydroxypropanoyl-CoA <=> 4-Hydroxy-3-methoxy-benzaldehyde + Acetyl-CoA (R05773, EC 4.1.2.61). Catalysed by feruloyl-CoA hydratase/lyase: PPZ50_03375.
